Pathway: Biotin metabolism - Hafnia alvei
KEGG pathway hav00780
Organism: Hafnia alvei (Prokaryotes > Bacteria > Enterobacteria > Hafnia)
Projected from a reference pathway through KEGG orthologs, so not all of it need apply to this organism.
Only part of this genome's gene assignments is listed here.
Class: Metabolism > Metabolism of cofactors and vitamins

Biotin (vitamin H or vitamin B7) is the essential cofactor of biotin-dependent carboxylases, such as pyruvate carboxylase and acetyl-CoA carboxylase. Mammals cannot synthesize biotin, while in bacteria, fungi, and plants it is synthesized from pimelate thioester through different pathways. In E. coli and many organisms, pimelate thioester is derived from malonyl-ACP. The pathway starts with the methylation to malonyl-ACP methyl ester, followed by the fatty acid chain elongation cycle to form pimeloyl-ACP methyl ester, which is then demethylated to form pimeloyl-ACP. Pimeloyl-ACP is converted to biotin through the final four steps in the biotin bicyclic ring assembly, which are conserved among biotin-producing organisms. In B. subtilis, biotin is derived from pimeloyl-ACP formed by oxidative cleavage of long-chain acyl-ACPs. Some bacteria synthesize biotin from pimeloyl-CoA derived from pimelate. Biotin is covalently attached to biotin-dependent carboxylase by biotin protein ligase, also known as holocarboxylase synthase in mammals, to form an active holocarboxylase. After degradation of the biotinylated carboxylase into biocytin, it is further degraded by biotinidase to release free biotin, which is recycled in holocarboxylase synthesis. Biotin is catabolized by beta-oxidation of the valeric acid side chain or oxidation of sulfur in the heterocyclic ring.

## Pimeloyl-ACP biosynthesis, BioC-BioH pathway, malonyl-ACP => pimeloyl-ACP (module M00572, complete in this genome)
1. Malonyl-[acyl-carrier protein] => Malonyl-[acp] methyl ester. Reaction R09543.
2. Malonyl-[acp] methyl ester => 3-Ketoglutaryl-[acp] methyl ester. Malonyl-[acp] methyl ester + Malonyl-[acyl-carrier protein] <=> 3-Ketoglutaryl-[acp] methyl ester + CO2 + Acyl-carrier protein (R10115, EC 2.3.1.179). Catalysed by 3-oxoacyl-[acyl-carrier-protein] synthase II: AT03_06420.
3. 3-Ketoglutaryl-[acp] methyl ester => 3-Hydroxyglutaryl-[acp] methyl ester. Reaction R10116.
4. 3-Hydroxyglutaryl-[acp] methyl ester => Enoylglutaryl-[acp] methyl ester. 3-Hydroxyglutaryl-[acp] methyl ester <=> Enoylglutaryl-[acp] methyl ester + H2O (R10117, EC 4.2.1.59). Catalysed by 3-hydroxyacyl-[acyl-carrier-protein] dehydratase: AT03_17415.
5. Enoylglutaryl-[acp] methyl ester => Glutaryl-[acp] methyl ester. Reaction R10118.
6. Glutaryl-[acp] methyl ester => 3-Ketopimeloyl-[acp] methyl ester. Glutaryl-[acp] methyl ester + Malonyl-[acyl-carrier protein] <=> 3-Ketopimeloyl-[acp] methyl ester + CO2 + Acyl-carrier protein (R10119, EC 2.3.1.179). Catalysed by 3-oxoacyl-[acyl-carrier-protein] synthase II: AT03_06420.
7. 3-Ketopimeloyl-[acp] methyl ester => 3-Hydroxypimeloyl-[acp] methyl ester. Reaction R10120.
8. 3-Hydroxypimeloyl-[acp] methyl ester => Enoylpimeloyl-[acp] methyl ester. 3-Hydroxypimeloyl-[acp] methyl ester <=> Enoylpimeloyl-[acp] methyl ester + H2O (R10121, EC 4.2.1.59). Catalysed by 3-hydroxyacyl-[acyl-carrier-protein] dehydratase: AT03_17415.
9. Enoylpimeloyl-[acp] methyl ester => Pimeloyl-[acyl-carrier protein] methyl ester. Reaction R10122.
10. Pimeloyl-[acyl-carrier protein] methyl ester => Pimeloyl-[acyl-carrier protein]. Pimeloyl-[acyl-carrier protein] methyl ester + H2O <=> Pimeloyl-[acyl-carrier protein] + Methanol (R09725, EC 3.1.1.85). Catalysed by pimeloyl-[acyl-carrier protein] methyl ester esterase: AT03_20670.

## Biotin biosynthesis, pimeloyl-ACP/CoA => biotin (module M00123, complete in this genome)
1. Pimeloyl-[acyl-carrier protein] => 8-Amino-7-oxononanoate. Pimeloyl-[acyl-carrier protein] + L-Alanine <=> 8-Amino-7-oxononanoate + Acyl-carrier protein + CO2 (R10124, EC 2.3.1.47). Catalysed by 8-amino-7-oxononanoate synthase: AT03_13780, AT03_15685.
2. New starting compound: Pimeloyl-CoA => 8-Amino-7-oxononanoate. Pimeloyl-CoA + L-Alanine <=> 8-Amino-7-oxononanoate + CoA + CO2 (R03210, EC 2.3.1.47). Catalysed by 8-amino-7-oxononanoate synthase: AT03_13780, AT03_15685.
3. 8-Amino-7-oxononanoate => 7,8-Diaminononanoate. Reaction R03231.
4. 7,8-Diaminononanoate => Dethiobiotin. Reaction R03182.
5. Dethiobiotin => Biotin. Dethiobiotin + Sulfur donor + 2 S-Adenosyl-L-methionine + 2 e- + 2 H+ <=> Biotin + 2 L-Methionine + 2 5'-Deoxyadenosine (R01078, EC 2.8.1.6). Catalysed by biotin synthase: AT03_15690.

## Modules complete in this genome
  Biotin biosynthesis, pimeloyl-ACP/CoA => biotin (M00123)
  Pimeloyl-ACP biosynthesis, BioC-BioH pathway, malonyl-ACP => pimeloyl-ACP (M00572)
